A KEGG organism pathway
Organism: Ehrlichia muris (Prokaryotes > Bacteria > Alphaproteobacteria > Ehrlichia)
The steps and any description are KEGG's general ones. This genome's genes are matched to them by orthology.

Genes
- EMUR_02915: ribonuclease E [K08300; EC 3.1.26.12]
- eno (EMUR_02570): enolase [K01689; EC 4.2.1.11]
- EMUR_01755: polynucleotide phosphorylase [K00962; EC 2.7.7.8]
- rho (EMUR_00660): transcription termination factor Rho [K03628]
- rho (EMUR_04080): transcription termination factor Rho [K03628]
- dnaK (EMUR_02910): molecular chaperone DnaK [K04043]
- EMUR_03390: molecular chaperone GroeL [K04077; EC 5.6.1.7]
- EMUR_04535: poly(A) polymerase [K00970; EC 2.7.7.19]

The pathway described above: RNA degradation - Ehrlichia muris
KEGG pathway emr03018
Class: Genetic Information Processing > Folding, sorting and degradation

The correct processing, quality control and turnover of cellular RNA molecules are critical to many aspects in the expression of genetic information. In eukaryotes, two major pathways of mRNA decay exist and both pathways are initiated by poly(A) shortening of the mRNA. In the 5' to 3' pathway, this is followed by decapping which then permits the 5' to 3' exonucleolytic degradation of transcripts. In the 3' to 5' pathway, the exosome, a large multisubunit complex, plays a key role. The exosome exists in archaeal cells, too. In bacteria, endoribonuclease E, a key enzyme involved in RNA decay and processing, organizes a protein complex called degradosome. RNase E or R interacts with the phosphate-dependent exoribonuclease polynucleotide phosphorylase, DEAD-box helicases, and additional factors in the RNA-degrading complex.
